Organism: Sparassis crispa. Proteins placed by automatic annotation (unreviewed entries).

Sub-pathway: (4-hydroxyphenyl)pyruvate from prephenate (NADP(+) route)
Step 1 of 1: prephenate dehydrogenase (NADP(+)) (EC 1.3.1.13). Genes: SCP_0402180 (A0A401GI13)
  prephenate + NADP(+) = 3-(4-hydroxyphenyl)pyruvate + CO2 + NADPH [RHEA:21640]

Pathway: L-tyrosine biosynthesis (amino-acid biosynthesis) in Sparassis crispa.
